germacrene biosynthesis

Organism: Fragaria vesca subsp. Vesca
Source: Fvesca_vescaCyc enzyme list, placed on PMN pathways by enzyme name (computationally predicted pathway/genome database)

Identifier: PWY-5733
Synonyms: germacrene pathway
Pathway class: Sesquiterpenoid Biosynthesis
Linked pathways: germacrene A -> costunolide biosynthesis I; (2E,6E)-farnesyl diphosphate -> trans, trans-farnesyl diphosphate biosynthesis
Expected taxonomic range: Magnoliopsida
Expected taxonomic range: Magnoliopsida
References: PMID 14756770, 16839518, 9701594, 12127586, 9482865, 12031443

Summary (from the reference record of this pathway):
Germacrenes are the bitter sesquiterpene olefins produced by a number of plants as compounds that possess antifeedant, antimicrobial and insecticidal properties and they are also insect pheromones. There are 4 known types of germacrenes, germacrene A, (E,E)-germacrene B, germacrene C, (-)-germacrene D, which are unstable due to their susceptibility to proton-induced cyclization towards α-selinen and β-selinene [PMID 9701594]. Most of these compounds can exist as enantiomers. germacrene A is postulated to be an intermediate bound to sesquiterpene cyclase in biosynthesis of patchoulol, aristolochene, capsidiol and vetispiradiene. (-)-germacrene D role in insect response studies shows that, the insect neurons targetting this compound, is highly selective for it amongst a host of similar compounds and conveys the significance of compounds as biological signals to the insects. Germacrene synthases, the specific sesquiterpene synthase that cyclizes (2E,6E)-farnesyl diphosphate into germacrenes have been isolated from a number of plants including, Solidago canadensis [PMID 12127586], Solanum lycopersicum [PMID 9482865], Lactuca sativa [PMID 12031443] and others. The enantiomeric-specific synthases produce different enantiomeric products [PMID 16839518]. The biosynthesis of these compounds involves stereoselective oxidizing enzymes that might be useful as catalysts in organic syntheses [PMID 9701594]. Active site modification and mutagenesis studies show that subtle changes in the active site residues are necessary for carrying out the synthesis of enantiomeric germacrenes [PMID 12127586].

Steps:
1. (2E,6E)-farnesyl diphosphate => (E,E)-germacrene B + diphosphate (EC 4.2.3.71; RXN-8553)
   no enzyme is linked to this step in the database
2. (2E,6E)-farnesyl diphosphate => germacrene C + diphosphate (EC 4.2.3.60; RXN-8561)
   no enzyme is linked to this step in the database
3. (2E,6E)-farnesyl diphosphate => (-)-germacrene D + diphosphate (EC 4.2.3.75; RXN-8562)
   enzyme: germacrene D synthase, encoded by FvH4_3g22161, FvH4_3g32081, FvH4_3g32180, FvH4_5g06530
4. (2E,6E)-farnesyl diphosphate => (+)-germacrene D + diphosphate (EC 4.2.3.77; RXN-8939)
   enzyme: germacrene D synthase, encoded by FvH4_3g22161, FvH4_3g32081, FvH4_3g32180, FvH4_5g06530
5. (2E,6E)-farnesyl diphosphate => (+)-(R)-germacrene-A + diphosphate (EC 4.2.3.23; RXN-11527)
   no enzyme is linked to this step in the database

Genes (4): FvH4_3g22161, FvH4_3g32081, FvH4_3g32180, FvH4_5g06530
